EMBL GEMs Ornithinibacillus scapharcae TW25: Pyrimidine metabolism
Organism: Ornithinibacillus scapharcae TW25
4 reactions and 4 genes.
The model file names no subsystems; reactions are grouped by the subsystem or pathway that their identifiers have in BiGG, VMH, KEGG or MetaCyc, so a group may be only a fragment of its pathway.

1. DCMP deaminase, EC 3.5.4.12
   DCMP + H+ + H2O ⇌ DUMP + Ammonium  (cytosol)
   Genes: WP_010094123.1

2. Pyrimidine-nucleoside phosphorylase (cytosine), EC 2.4.2.2
   Cytosine + Alpha-D-Ribose 1-phosphate → Cytidine + Phosphate  (cytosol)
   Genes: WP_010095995.1

3. ITP:cytidine 5'-phosphotransferase, EC 2.7.1.48
   Cytidine + ITP → CMP + H+ + IDP  (cytosol)
   Genes: WP_010098952.1

4. Uridine kinase (ITP:Uridine), EC 2.7.1.48
   ITP + Uridine → H+ + IDP + UMP  (cytosol)
   Genes: WP_010098952.1 or WP_081472434.1